One subsystem of Path2Models BMID000000141336, a genome-scale metabolic model of Ricinus communis: 14 reactions and 35 genes.
The model assigns no subsystems; reactions are grouped by the KEGG pathway of their KEGG reaction, so a group may be only a fragment of its pathway. Arrows are two-way because the pipeline did not curate directions.

1. Acyl-[acyl-carrier-protein],hydrogen-donor:oxygen oxidoreductase, EC 1.14.19.2
   Oleoyl-[acyl-carrier protein] + 2 H2O + an oxidized electron acceptor ⇌ Octadecanoyl-[acyl-carrier protein] + AH2 + dioxygen  (intracellular)
   Genes: LOC8277360 [RCOM_0138550] or LOC8263458 [RCOM_1076810] or RCOM_1076820 or LOC8271760 [RCOM_1238330] or LOC8282342 [RCOM_0900580]

2. R07765, EC 1.3.1.93
   H(+) + NADH(2-) + (2E)-Octadecenoyl-[acp] ⇌ Octadecanoyl-[acyl-carrier protein] + NAD(+)  (intracellular)
   Genes: LOC8280423 [RCOM_0097860] or LOC8266286 [RCOM_0565650] or LOC8267764 [RCOM_1206840]

3. steroyl-CoA,hydrogen-donor:oxygen oxidoreductase, EC 1.14.19.1
   2 H(+) + 2 ferrocytochrome b5 + stearoyl-CoA(4-) + dioxygen ⇌ 2 ferricytochrome b5 + 2 H2O + oleoyl-CoA(4-)  (intracellular)
   Genes: LOC8277360 [RCOM_0138550] or LOC8282342 [RCOM_0900580] or LOC8263458 [RCOM_1076810] or RCOM_1076820 or LOC8271760 [RCOM_1238330]

4. R07764, EC 4.2.1.134
   H2O + (2E)-Octadecenoyl-[acp] ⇌ 3-Hydroxyoctadecanoyl-[acp]  (intracellular)
   Genes: LOC8274813 [RCOM_1712710] or LOC8286117 [RCOM_0788400] or LOC8277640 [RCOM_1054960]

5. R07763, EC 1.1.1.100
   H(+) + 3-Oxostearoyl-[acp] + NADPH ⇌ 3-Hydroxyoctadecanoyl-[acp] + NADP(+)  (intracellular)
   Genes: LOC8278455 [RCOM_1081890] or LOC8276521 [RCOM_1121790] or LOC8276522 [RCOM_1121800] or LOC8276529 [RCOM_1121970] or LOC8285445 [RCOM_1082860]

6. R07759, EC 1.1.1.-, 1.1.1.211, 1.1.1.330
   H(+) + 3-oxooctadecanoyl-CoA(4-) + NADPH ⇌ 3-hydroxyoctadecanoyl-CoA(4-) + NADP(+)  (intracellular)
   Genes: LOC8278455 [RCOM_1081890] or LOC8285445 [RCOM_1082860] or LOC8276521 [RCOM_1121790] or LOC8276522 [RCOM_1121800] or LOC8276529 [RCOM_1121970]

7. R07760, EC 4.2.1.-, 4.2.1.134, 4.2.1.17, 4.2.1.74
   H2O + trans-2-octadecenoyl-CoA(4-) ⇌ 3-hydroxyoctadecanoyl-CoA(4-)  (intracellular)
   Genes: LOC8286117 [RCOM_0788400] or LOC8277640 [RCOM_1054960]

8. R07761, EC 1.3.1.-, 1.3.1.38
   H(+) + NADPH + trans-2-octadecenoyl-CoA(4-) ⇌ stearoyl-CoA(4-) + NADP(+)  (intracellular)
   Genes: LOC8267764 [RCOM_1206840]

9. R07762, EC 2.3.1.179, 2.3.1.199, 2.3.1.41
   CO(2) + 3-Oxostearoyl-[acp] + holo-[acyl-carrier protein] ⇌ carboxyacetyl-[acyl-carrier protein] + palmitoyl-[acyl-carrier protein]  (intracellular)
   Genes: LOC8265579 [RCOM_0511130] or LOC8264135 [RCOM_0633300] or LOC8259064 [RCOM_0710230] or LOC8286246 [RCOM_1311820]

10. Palmitoyl-CoA hydrolase, EC 3.1.2.2, 3.1.2.22
   H2O + palmitoyl-CoA ⇌ H(+) + palmitate + CoA  (intracellular)
   Genes: LOC8286616 [RCOM_0006400] or LOC8265795 [RCOM_1608620] or LOC8289703 [RCOM_0691170] or LOC8259099 [RCOM_0914000] or LOC8275530 [RCOM_0938700] or LOC8274120 [RCOM_1032290] or LOC8267304 [RCOM_1346070] or LOC8285566 [RCOM_1431520] or LOC8270561 [RCOM_1553260] or LOC8287768 [RCOM_1691890]

11. R07953, EC 2.3.1.16
   CoA + (6Z,9Z,12Z,15Z,18Z)-3-Oxotetracosapenta-6,9,12,15,18-enoyl-CoA ⇌ acetyl-CoA(4-) + (4Z,7Z,10Z,13Z,16Z)-Docosapentaenoyl-CoA  (intracellular)
   Genes: LOC8265629 [RCOM_1020840] or LOC8275360 [RCOM_1721350]

12. R07937, EC 2.3.1.16, 2.8.3.8
   CoA + (6Z,9Z,12Z,15Z,18Z,21Z)-3-Oxotetracosahexa-6,9,12,15,18,21-enoyl-CoA ⇌ acetyl-CoA(4-) + (4Z,7Z,10Z,13Z,16Z,19Z)-Docosahexaenoyl-CoA  (intracellular)
   Genes: LOC8265629 [RCOM_1020840] or LOC8275360 [RCOM_1721350]

13. R07950, EC 1.3.3.6
   FAD + (6Z,9Z,12Z,15Z,18Z)-Tetracosapentaenoyl-CoA ⇌ FADH2 + (2E,6Z,9Z,12Z,15Z,18Z)-Tetracosahexa-2,6,9,12,15,18-enoyl-CoA  (intracellular)
   Genes: LOC8286340 [RCOM_0186930] or LOC8283794 [RCOM_0554440] or LOC8282566 [RCOM_1119640]

14. R07934, EC 1.3.3.6
   FAD + (6Z,9Z,12Z,15Z,18Z,21Z)-Tetracosahexaenoyl-CoA ⇌ FADH2 + (2E,6Z,9Z,12Z,15Z,18Z,21Z)-Tetracosahepta-2,6,9,12,15,18,21-enoyl- CoA  (intracellular)
   Genes: LOC8286340 [RCOM_0186930] or LOC8283794 [RCOM_0554440] or LOC8282566 [RCOM_1119640]

Subsystem: Biosynthesis of unsaturated fatty acids